Lactobacillus_kitasatonis_MAG_01_testmultiplegenomes (TheMEMOLab/SalmonMicrobialGenomeAtlas_SMGA): Ascorbate and aldarate metabolism
Organism: Lactobacillus kitasatonis
3 reactions and 3 genes.
The model file names no subsystems; reactions are grouped by the subsystem or pathway that their identifiers have in BiGG, VMH, KEGG or MetaCyc, so a group may be only a fragment of its pathway.

reaction | equation | compartment | EC | gene rule | PMID
D Glucarate hydro lyase | D-Glucarate -> H2O + 5-Dehydro-4-deoxy-D-glucarate | cytosol | 4.2.1.40 | Lactobacillus_kitasatonis_MAG_01__testmultiplegenomes.RAST.CDS.745 or Lactobacillus_kitasatonis_MAG_01__testmultiplegenomes.RAST.CDS.740 | -
galactarate hydro lyase 5 dehydro 4 deoxy D glucarate forming | D Galactarate -> H2O + 5-Dehydro-4-deoxy-D-glucarate | cytosol | 4.2.1.42 | Lactobacillus_kitasatonis_MAG_01__testmultiplegenomes.RAST.CDS.741 | -
D glucarate hydro lyase | D-Glucarate -> H2O + 2dh3dglc | cytosol | 4.2.1.40 | Lactobacillus_kitasatonis_MAG_01__testmultiplegenomes.RAST.CDS.740 or Lactobacillus_kitasatonis_MAG_01__testmultiplegenomes.RAST.CDS.745 | -